One subsystem of Gut microbiome atlas model msp_0994, a genome-scale metabolic model of Selenomonadaceae bacterium UBA2829 (metagenomic species pangenome msp_0994): 6 reactions.
The model file names no subsystems; reactions are grouped by the subsystem or pathway that their identifiers have in BiGG, VMH, KEGG or MetaCyc, so a group may be only a fragment of its pathway.

reaction | equation | compartment | EC | gene rule | PMID
(S)-malate:NAD+ oxidoreductase | NAD + L-Malate ⇌ NADH + Oxaloacetate + H+ | cytosol | 1.1.1.37 | - | -
Pyruvate:carbon-dioxide ligase (ADP-forming) | ATP + Pyruvate + H2CO3 ⇌ ADP + Phosphate + Oxaloacetate + H+ | cytosol | 6.4.1.1 | - | -
Succinate:CoA ligase (ADP-forming) | ATP + CoA + Succinate ⇌ ADP + Phosphate + Succinyl-CoA | cytosol | 6.2.1.4, 6.2.1.5 | - | -
(S)-Malate hydro-lyase | L-Malate ⇌ H2O + Fumarate | cytosol | 4.2.1.2 | - | -
Succinate:ubiquinone oxidoreductase | Succinate + Q ⇌ Fumarate + QH2 | cytosol | 1.3.5.1 | - | -
2-oxoglutarate:ferredoxin oxidoreductase (decarboxylating) | CoA + 2-Oxoglutarate + 2 Oxidizedferredoxin → CO2 + 2 H+ + Succinyl-CoA + 2 Reducedferredoxin | cytosol | 1.2.7.3 | - | -

Subsystem: Citrate cycle (TCA cycle)